EMBL GEMs Paraglaciecola arctica BSs20135, a genome-scale metabolic model of Paraglaciecola arctica BSs20135: subsystems with one or two reactions
The model file names no subsystems; reactions are grouped by the subsystem or pathway that their identifiers have in BiGG, VMH, KEGG or MetaCyc, so a group may be only a fragment of its pathway.

1. HPA permease
   H+ [periplasm] + 3 Hydroxyphenylacetic acid [periplasm] → H+ [cytosol] + 3 Hydroxyphenylacetic acid [cytosol]
   Genes: WP_039989482.1
2. HPA monooxygenase, EC 1.14.14.9
   H+ + NADH + O2 + 3 Hydroxyphenylacetic acid → H2O + NAD+ + 3-4-Dihydroxyphenylacetate  (cytosol)
Subsystem: Aromatic Acid Breakdown

1. 3-oxoadipyl-CoA thiolase, EC 2.3.1.174
   CoA + 3-Oxoadipyl-CoA → Acetyl-CoA + Succinyl-CoA  (cytosol)
Subsystem: Benzoate degradation

1. 4-Aminobutyraldehyde:NAD+ oxidoreductase, EC 1.2.1.3
   4-Aminobutanal + H2O + NADP+ → 4-Aminobutanoate + 2 H+ + NADPH  (cytosol)
   Genes: WP_007622253.1
Subsystem: Urea cycle and metabolism of amino groups

1. Acyl Carrier Protein Synthase, EC 3.6.1.-
   CoA + H2O → 2 H+ + Pantetheine 4'-phosphate + Adenosine 3',5'-bisphosphate  (cytosol)
   Genes: WP_007621330.1
2. Phosphopantothenate-cysteine ligase, EC 6.3.2.5
   D-4'-Phosphopantothenate + CTP + L-Cysteine → N-((R)-4-Phosphopantothenoyl)-L-cysteine + CDP + H+ + Phosphate  (cytosol)
   Genes: WP_007625408.1
Subsystem: Vitamins and Cofactor Biosynthesis

1. Acetyl-CoA synthase (propionate), EC 6.2.1.17
   ATP + CoA + Propionate (n-C3:0) → AMP + Propanoyl-CoA + Diphosphate  (cytosol)
   Genes: WP_007624735.1
2. (S)-Methylmalonate semialdehyde:NAD+ oxidoreductase (CoA-propanoylating), EC 1.2.1.27
   CoA + NAD+ + (S)-Methylmalonate semialdehyde → CO2 + NADH + Propanoyl-CoA  (cytosol)
   Genes: WP_007616612.1 or WP_007621750.1
Subsystem: Propanoate metabolism

1. 4 amino 5 hydroxymethyl 2 methylpyrimidine synthetase
   5-amino-1-(5-phospho-D-ribosyl)imidazole + H2O → 4-Amino-5-hydroxymethyl-2-methylpyrimidine + Glycolaldehyde + 0.5 O2 + Phosphate  (cytosol)
Subsystem: Coenzymes and prosthetic groups

1. Phosphoribosylaminoimidazole carboxylase, EC 4.1.1.21
   5-amino-1-(5-phospho-D-ribosyl)imidazole + CO2 ⇌ 5-amino-1-(5-phospho-D-ribosyl)imidazole-4-carboxylate + H+  (cytosol)
   Genes: WP_007625285.1 and WP_039990389.1
Subsystem: IMP Biosynthesis

1. D-alanine transaminase, EC 2.6.1.21
   2-Oxoglutarate + D-Alanine ⇌ D-Glutamate + Pyruvate  (cytosol)
   Genes: WP_007621807.1
Subsystem: Stickland Reaction

1. Alcohol dehydrogenase  glycerol  NADP, EC 1.1.1.72
   D-Glyceraldehyde + H+ + NADPH → Glycerol + NADP+  (cytosol)
   Genes: WP_007616874.1 or WP_007618610.1
2. D-Glyceraldehyde dehydrogenase, EC 1.2.1.3
   D-Glyceraldehyde + H2O + NAD+ → (R)-Glycerate + 2 H+ + NADH  (cytosol)
   Genes: WP_007618701.1 or WP_007619784.1 or WP_007622253.1
Subsystem: Glycerolipid metabolism

1. Aldehyde dehydrogenase  formaldehyde  NAD, EC 1.2.1.46
   Formaldehyde + H2O + NAD+ → Formate + 2 H+ + NADH  (cytosol)
   Genes: WP_007618701.1
Subsystem: Redox Metabolism

1. Amylose hydrolysis by alpha-1,4-amylase
   199 H2O + Amylose (n=300 repeat units, alpha-1,4-glc) → 100 D-Glucose + 100 Maltose  (extracellular space)
   Genes: WP_081587478.1
Subsystem: Starch metabolism

1. BC10 new
   2 H+ [cytosol] + 2 Ferricytochrome c-553 [cytosol] + Menaquinol 6 [cytosol] → 4 H+ [extracellular space] + Menaquinone 6 [cytosol] + 2 Ferrocytochrome c-553 [cytosol]
2. LDH D1
   D-Lactate + Menaquinone 6 → Pyruvate + Menaquinol 6  (cytosol)
   Genes: WP_007620715.1
Subsystem: Respiratory chain

1. Betaine-aldehyde dehydrogenase, EC 1.2.1.8
   Betaine aldehyde + H2O + NAD+ → Glycine betaine + 2 H+ + NADH  (cytosol)
   Genes: WP_007619486.1 or WP_007625880.1
2. SER AL, EC 4.3.1.19
   L-Serine → H+ + Pyruvate + Ammonia  (cytosol)
   Genes: WP_007617317.1
Subsystem: Glycine, serine and threonine metabolism

1. Betaine-aldehyde dehydrogenase, EC 1.2.1.8
   Betaine aldehyde + H2O + NADP+ → Glycine betaine + 2 H+ + NADPH  (cytosol)
   Genes: WP_007619486.1 or WP_007625880.1
2. CHOLINE-SULFATASE-RXN, EC 3.1.6.6
   H2O + Choline sulfate → Choline + H+ + Sulfate  (cytosol)
   Genes: WP_007620603.1
Subsystem: Alternate Carbon and Nitrogen source, Amines and Polyamines Metabolism

1. Beta-glucosidase, EC 3.2.1.74
   H2O + Cellobiose → 2 D-Glucose  (cytosol)
   Genes: WP_007619981.1 or WP_052151583.1
2. Alpha glucosidase, EC 3.2.1.20
   H2O + Maltose → 2 D-Glucose  (cytosol)
   Genes: WP_007625572.1
Subsystem: Starch and sucrose metabolism

1. Benzaldehyde dehydrogenase, EC 1.2.1.29
   H2O + NAD+ + Benzaldehyde → 2 H+ + NADH + Benzoate  (cytosol)
   Genes: WP_007617051.1
2. VNDH 2, EC 1.2.1.64
   H2O + NAD+ + 4-Hydroxybenzaldehyde → 4-Hydroxybenzoate + 2 H+ + NADH  (cytosol)
   Genes: WP_007617051.1
Subsystem: Aromatic Compound degradation

1. CCP, EC 1.11.1.5
   2 H+ + Hydrogen peroxide + 2 Ferrocytochrome c-553 → 2 H2O + 2 Ferricytochrome c-553  (cytosol)
   Genes: WP_007620081.1
Subsystem: ROS Detoxification

1. Cellobiose phosphorylase, EC 2.4.1.20
   Phosphate + Cellobiose ⇌ D-Glucose 1-phosphate + D-Glucose  (cytosol)
   Genes: WP_007621025.1
Subsystem: Cellulose Metabolism

1. Choline dehydrogenase  FAD dependent, EC 1.1.99.1
   Choline + FAD → Betaine aldehyde + FADH2  (cytosol)
   Genes: WP_007625958.1
Subsystem: Other function

1. Cyanophycinase
   2 H2O + Cyanophycin (multi-Larginyl-poli [L--aspartic acid]) polimer (n+2) → L-Arginine + L-Aspartate + Cyanophycin (multi-Larginyl-poli [L--aspartic acid]) polimer (n)  (cytosol)
   Genes: WP_007616646.1
2. Cyanophycin sinthetase
   L-Arginine + L-Aspartate + 2 ATP + Cyanophycin (multi-Larginyl-poli [L--aspartic acid]) polimer (n) → 2 ADP + 2 H+ + 2 Phosphate + Cyanophycin (multi-Larginyl-poli [L--aspartic acid]) polimer (n+2)  (cytosol)
   Genes: WP_007616644.1
Subsystem: cyanophycin metabolism

1. Deoxyguanosine kinase, EC 2.7.1.113, 2.7.1.145, 2.7.1.74
   ATP + Deoxyguanosine → ADP + DGMP + H+  (cytosol)
Subsystem: Purine metabolism

1. Dihydroneopterin aldolase
   Dihydroneopterin → Glycolaldehyde + 2 Amino 4 hydroxy 6 hydroxymethyl 7 8 dihydropteridine  (cytosol)
   Genes: WP_007624545.1 or WP_007624548.1
2. Dihydropteroate synthase
   4-Aminobenzoate + 2 Amino 4 hydroxy 6 hydroxymethyl 7 8 dihydropteridine → Dihydropteroate + H2O  (cytosol)
   Genes: WP_007617567.1
Subsystem: Folate biosynthesis

1. GTP cyclohydrolase II
   GTP + 3 H2O → Formate + 2 H+ + Diphosphate + 2 5 Diamino 6 hydroxy 4 5 phosphoribosylamino pyrimidine  (cytosol)
   Genes: WP_007618193.1 or WP_007622572.1
2. Diaminohydroxyphosphoribosylaminopyrimidine deaminase
   H+ + H2O + 2 5 Diamino 6 hydroxy 4 5 phosphoribosylamino pyrimidine → 5-Amino-6-(5'-phosphoribosylamino)uracil + Ammonium  (cytosol)
Subsystem: Riboflavin metabolism

1. 6,7-dihydropteridine reductase, EC 1.5.1.34
   H+ + NADH + 6,7-Dihydrobiopterin → NAD+ + Tetrahydrobiopterin  (cytosol)
   Genes: WP_007622441.1
Subsystem: Tetrahydrobiopterin

1. Dihydrouracil dehydrogenase (NADP), EC 1.3.1.2
   5,6-dihydrouracil + NADP+ ⇌ H+ + NADPH + Uracil  (cytosol)
   Genes: WP_007621743.1
Subsystem: Pyrimidine catabolism

1. 3-hydroxyacyl-CoA dehydratase (3-hydroxyisobutyryl-CoA) (mitochondria), EC 4.2.1.17
   H2O + 2-Methylprop-2-enoyl-CoA → (S)-3-Hydroxyisobutyryl-CoA  (cytosol)
Subsystem: Valine, leucine and isoleucine degradation

1. Formate dehydrogenase, EC 1.2.1.2
   Formate + NAD+ → CO2 + NADH  (cytosol)
   Genes: WP_007616813.1 and WP_007622284.1
Subsystem: Methane metabolism

1. Quinon:iron(III) oxidoreductase
   2 Fe3+ [extracellular space] + Ubiquinol [cytosol] → 2 Fe2+ [extracellular space] + 2 H+ [extracellular space] + Ubiquinone [cytosol]
Subsystem: Energy Metabolism

1. Flavodoxin reductase (NADPH)
   2 Flavodoxin semi oxidized + NADPH → 2 Flavodoxin reduced + H+ + NADP+  (cytosol)
   Genes: (WP_007616576.1 and WP_007619306.1) or (WP_007619306.1 and WP_007621562.1)
Subsystem: Iron uptake and metabolism

1. Ferredoxin---NADP+ reductase, EC 1.18.1.2
   H+ + NADP+ + 2 Reduced ferredoxin ⇌ NADPH + 2 Oxidized ferredoxin  (cytosol)
Subsystem: Photosynthesis

1. GGLUCT2
   5 L Glutamyl L alanine → L-Alanine + 5-Oxoproline  (cytosol)
Subsystem: Membrane Metabolism

1. Glucan hydrolysis by beta-1,4- and beta-1,3 glucosidase
   3 H2O + Beta-1,3/1,4-glucan (Barley, n=4, Glc beta1->3,4 Glc) → 4 D-Glucose  (cytosol)
   Genes: WP_007619981.1 or WP_052151583.1
2. Glucan hydrolysis by beta-1,4- and beta-1,3 glucosidase
   5 H2O + Beta-1,3/1,4-glucan (Barley, n=6, Glc beta1->3,4 Glc) → 6 D-Glucose  (cytosol)
   Genes: WP_007619981.1 or WP_052151583.1
Subsystem: Glucan Metabolism

1. Glycogen hydrolysis by samylases
   1124 H2O + Glycogen (n=1500 repeat units) (glc alpha 1,4/6 glc) → 750 D-Glucose + 375 Maltose  (extracellular space)
   Genes: WP_081587478.1
Subsystem: Glycogen Metabolism

1. Glyoxalase I; Ni-dependent, EC 4.4.1.5
   (R)-S-Lactoylglutathione ⇌ Reduced glutathione + Methylglyoxal  (cytosol)
   Genes: WP_007616764.1
Subsystem: Calvin cycle/Pentose phosphate pathway

1. Glutathione peridoxase, EC 1.11.1.9
   2 Reduced glutathione + Hydrogen peroxide → Oxidized glutathione + 2 H2O  (cytosol)
   Genes: WP_007620304.1
2. 5-Oxoproline amidohydrolase (ATP-hydrolysing) (ir), EC 3.5.2.9
   ATP + 2 H2O + 5-Oxoproline → ADP + L-Glutamate + H+ + Phosphate  (cytosol)
   Genes: WP_007619757.1 or WP_007619758.1
Subsystem: Glutathione metabolism

1. Hydroxymethylglutaryl-CoA lyase, EC 4.1.3.4
   Hydroxymethylglutaryl CoA → Acetoacetate + Acetyl-CoA  (cytosol)
   Genes: WP_007621128.1
Subsystem: Terpenoid backbone biosynthesis

1. Inositol 2-dehydrogenase, EC 1.1.1.18
   Myo-Inositol + NAD+ → H+ + NADH + 2-Inosose  (cytosol)
   Genes: WP_007624687.1
2. 3-oxoacid CoA-transferase (Succinyl-CoA: acetoacetate), EC 2.8.3.5
   Acetoacetate + Succinyl-CoA → Acetoacetyl-CoA + Succinate  (cytosol)
   Genes: WP_007621319.1 or WP_007621320.1 or (WP_007621319.1 and WP_007621320.1)
Subsystem: Central Metabolism

1. Potassium transport out via proton antiport
   Potassium [cytosol] + H+ [extracellular space] → H+ [cytosol] + Potassium [extracellular space]
   Genes: WP_007618382.1 or WP_007618395.1 or WP_007618400.1
Subsystem: Channel-type facilitator

1. Laminaribiase
   H2O + Laminaribiose → 2 D-Glucose  (cytosol)
   Genes: WP_007619981.1 or WP_052151583.1
Subsystem: Laminarine Metabolism

1. 2C-methyl-D-erythritol 2,4 cyclodiphosphate dehydratase
   2-C-methyl-D-erythritol 2,4-cyclodiphosphate + H+ → 1-hydroxy-2-methyl-2-(E)-butenyl 4-diphosphate + H2O  (cytosol)
   Genes: WP_007623320.1
Subsystem: Polyprenyl Metabolism

1. Methylmalonate-semialdehyde dehydrogenase (propanol), EC 1.2.1.87
   CoA + NAD+ + Propanal ⇌ H+ + NADH + Propanoyl-CoA  (cytosol)
   Genes: WP_007621750.1 or WP_007625960.1
Subsystem: 1 2 Propanediol Catabolism

1. Methylmalonate-semialdehyde dehydrogenase (malonic semialdehyde), EC 1.2.1.27
   CoA + Malonate semialdehyde + NAD+ → Acetyl-CoA + CO2 + NADH  (cytosol)
   Genes: WP_007621750.1
Subsystem: Inositol Metabolism

1. NADH dehydrogenase (ubiquinone-8 & 3.5 protons), EC 1.6.5.3
   4.5 H+ [cytosol] + NADH [cytosol] + Ubiquinone-8 [cytosol] → NAD+ [cytosol] + Ubiquinol-8 [cytosol] + 3.5 H+ [extracellular space]
   Genes: WP_007620639.1 and WP_007620640.1 and WP_007620641.1 and WP_007620642.1 and WP_007620643.1 and WP_007620644.1 and WP_007620645.1 and WP_007620646.1 and WP_007620647.1 and WP_007620648.1 and WP_007620649.1 and WP_007620663.1 and WP_085948788.1
2. Succinyl-coA reductase (NADPH), EC 1.2.1.76
   H+ + NADPH + Succinyl-CoA ⇌ CoA + NADP+ + Succinic semialdehyde  (cytosol)
   Genes: WP_007620840.1
Subsystem: Oxidoreduction of electron transfer metabolites

1. Nicotinate-mononucleotide adenylyltransferase, EC 6.3.5.1
   ATP + Deamino-NAD+ + L-Glutamine + H2O → AMP + L-Glutamate + H+ + NAD+ + Diphosphate  (cytosol)
   Genes: WP_007616760.1
2. Nicotinamide ribonucleotide phosphohydrolase, EC 3.1.3.5
   H2O + NMN → Phosphate + N Ribosylnicotinamide C11H15N2O5  (cytosol)
   Genes: WP_007624781.1
Subsystem: NAD Metabolism

1. Ammomnium proton dissociation
   H+ + Ammonia ⇌ Ammonium  (cytosol)
   Genes: none (spontaneous)
Subsystem: Other

1. Nucleoside-triphosphatase (ATP), EC 3.6.4.9
   ATP + H2O → ADP + H+ + Phosphate  (cytosol)
   Genes: WP_007617566.1 or WP_007621261.1 or WP_007622027.1 or WP_007623822.1 or WP_007624704.1
2. ATP maintenance requirement, EC 3.6.1.15, 3.6.1.3, 3.6.1.5
   ATP + H2O → ADP + H+ + Phosphate  (cytosol)
   Genes: none (spontaneous)
Subsystem: Biomass and maintenance functions

1. Nitrate reductase
   2 H+ [cytosol] + Nitrate [cytosol] + Menaquinol 7 [cytosol] → H2O [cytosol] + Nitrite [cytosol] + 2 H+ [extracellular space] + Menaquinone 7 [cytosol]
Subsystem: Membrane bioenergetics

1. NTRARz
   Nitrate + Reduced thioredoxin → H2O + Nitrite + Oxidized thioredoxin  (cytosol)
   Genes: WP_007623267.1
Subsystem: Nitrite metabolism

1. Pyruvate dehydrogenase (lipoamide), EC 1.2.4.1
   H+ + Pyruvate + Lipoamide → CO2 + S-Acetyldihydrolipoamide  (cytosol)
   Genes: WP_007616410.1
2. Pyruvate dehydrogenase (dihydrolipoamide) reversible, EC 2.3.1.12
   CoA + S-Acetyldihydrolipoamide ⇌ Acetyl-CoA + Dihydrolipoamide  (cytosol)
   Genes: WP_007616407.1
Subsystem: Gluconeogenesis

1. Pyruvate dehydrogenase (dihydrolipoamide dehydrogenase) reversible, EC 1.8.1.4
   NAD+ + Dihydrolipoamide → H+ + NADH + Lipoamide  (cytosol)
   Genes: WP_007617192.1
Subsystem: TCA cycle

1. L-Phenylalanine,tetrahydrobiopterin:oxygen oxidoreductase (4-hydroxylating) Phenylalanine, tyrosine and tryptophan biosynthesis EC:1.14.16.1
   O2 + L-Phenylalanine + Tetrahydrobiopterin → H2O + L-Tyrosine + 6,7-Dihydrobiopterin  (cytosol)
   Genes: WP_007618969.1
Subsystem: Homogentisate Pathway

1. Polyphosphate kinase
   ATP + Diphosphate → ADP + Inorganic triphosphate  (cytosol)
   Genes: WP_007617837.1 or WP_007621418.1
2. Polyphosphate kinase
   ATP + Phosphate → ADP + Diphosphate  (cytosol)
   Genes: WP_007617837.1 or WP_007621418.1
Subsystem: Respiration

1. 3-phenylpropionate transport via proton symport, reversible
   H+ [extracellular space] + Phenylpropanoate [extracellular space] ⇌ H+ [cytosol] + Phenylpropanoate [cytosol]
   Genes: WP_081587499.1
Subsystem: Putative Transporters

1. D sorbitol dehydrogenase  D fructose producing, EC 1.1.1.15
   NAD+ + D-Sorbitol → D-Fructose + H+ + NADH  (cytosol)
Subsystem: Fructose and mannose metabolism

1. D sorbitol transport in via proton symport
   H+ [extracellular space] + D-Sorbitol [extracellular space] → H+ [cytosol] + D-Sorbitol [cytosol]
   Genes: WP_007621027.1
Subsystem: Secondary transporters

1. Serine-pyruvate aminotransferase, EC 2.6.1.51
   Pyruvate + L-Serine ⇌ L-Alanine + Hydroxypyruvate  (cytosol)
   Genes: WP_007616168.1
Subsystem: Alanine, aspartate and glutamate metabolism

1. Succinate transport via ABC system
   ATP [cytosol] + H2O [cytosol] + Succinate [extracellular space] → ADP [cytosol] + H+ [cytosol] + Phosphate [cytosol] + Succinate [cytosol]
   Genes: WP_007625631.1
Subsystem: SUCC transport

1. Sulfite reductase  NADPH2, EC 1.8.1.2
   4 H+ + 3 NADPH + Sulfite → 3 H2O + Hydrogen sulfide + 3 NADP+  (cytosol)
   Genes: WP_007615468.1
Subsystem: Phosphate and sulfur

1. Hydrogen peroxide reductase (thioredoxin), EC 1.11.1.16
   Hydrogen peroxide + Reduced thioredoxin → 2 H2O + Oxidized thioredoxin  (cytosol)
   Genes: (WP_007618033.1 and WP_007621945.1) or (WP_007618033.1 and WP_007625278.1)
Subsystem: Cofactor and Prosthetic Group Metabolism

1. Tryptophan transaminase, EC 2.6.1.27
   2-Oxoglutarate + L-Tryptophan ⇌ L-Glutamate + Indolepyruvate  (cytosol)
   Genes: WP_007616300.1 or WP_007620018.1
Subsystem: Tryptophan metabolism

1. Urease, EC 3.5.1.5
   2 H+ + H2O + Urea → CO2 + 2 Ammonium  (cytosol)
   Genes: WP_007617356.1 and WP_007617358.1 and WP_007617360.1
Subsystem: UREA CYCLE

1. Uricase, EC 1.7.3.3
   2 H2O + O2 + Urate → Allantoin + CO2 + Hydrogen peroxide  (cytosol)
   Genes: WP_007616489.1
Subsystem: Nucleotides and nucleic acids

1. Xylanase (endo-acting) (extracellular)
   H2O + Xylan (12 backbone units, 3 glcur side chain) → Xylan (4 backbone units, 1 glcur side chain) + Xylan (8 backbone units, 2 glcur side chain)  (extracellular space)
   Genes: WP_007624664.1
2. Xylanase (endo-acting) (extracellular)
   H2O + Xylan (8 backbone units, 2 glcur side chain) → 2 Xylan (4 backbone units, 1 glcur side chain)  (extracellular space)
   Genes: WP_007624664.1
Subsystem: Xylan Metabolism